A KEGG organism pathway
Organism: Phocoena sinus (vaquita) (Eukaryotes > Animals > Mammals > Artiodactyla)
The steps and any description are KEGG's general ones. This genome's genes are matched to them by orthology.

Interactions and regulation (reference wiring, genes placed by orthology)
* 116760669 [CD46]/116760784 [CD46]/116740291 [CD46] binds MSN.
* IFIH1 activates MAVS.
* MAVS activates TRAF3 and CHUK/IKBKB/IKBKG.
* TRAF3 activates the complex of IKBKE + TBK1.
* The complex of IKBKE + TBK1 activates IRF3 by phosphorylation.
* IRF3 induces expression of 116755247 [IFNA] group (116755247 [IFNA], 116755466 [IFNA], 116755467 [IFNA], 116756115 [IFNA]) and IFNB1.
* CHUK/IKBKB/IKBKG activates NFKBIB/NFKBIA.
* NFKB1/RELA induces expression of 116755247 [IFNA] group and IFNB1.
* TLR2/TLR4 activates MYD88.
* MYD88 activates IRAK1/IRAK4.
* IRAK1/IRAK4 activates TRAF6.
* TRAF6 activates the complex of MAP3K7 + TAB2.
* The complex of MAP3K7 + TAB2 activates CHUK/IKBKB/IKBKG by phosphorylation.
* The complex of MAP3K7 + TAB2 indirectly activates MAPK10/MAPK8/MAPK9.
* MAPK10/MAPK8/MAPK9 activates JUN/FOS.
* JUN/FOS induces expression of IL1A/IL1B, IL6 and IL12A/IL12B.
* TLR7/116762095 [TLR9] activates MYD88.
* IRAK1/IRAK4 activates IRF7.
* IRF7 induces expression of 116755247 [IFNA] group and IFNB1.
* IFNB1 group (IFNB1, 116755247 [IFNA], 116755466 [IFNA], 116755467 [IFNA], 116756115 [IFNA]) activates IFNAR1/116752781 [IFNAR2].
* IFNAR1/116752781 [IFNAR2] binds JAK1/TYK2.
* JAK1/TYK2 activates STAT1/STAT2 by phosphorylation.
* STAT1/STAT2 binds IRF9.
* IRF9 induces expression of OAS2/116765154 [OAS], ADAR, 116752723 [MX] and EIF2AK1 group (EIF2AK1, EIF2AK2, EIF2AK3, EIF2AK4).
* RACK1/116760425 [RACK1] binds IFNAR1/116752781 [IFNAR2] and STAT1/STAT2.
* TNFAIP3 inhibits TRAF6.
* NFKB1/RELA induces expression of IL1A/IL1B, IL6 and IL12A/IL12B.
* EIF2AK1 group phosphorylates EIF2S1.
* FASLG activates FAS.
* FAS activates FADD.
* FADD activates CASP8.
* CASP8 activates CASP3 and BID.
* BID activates BAX and BAK1.
* RCHY1/116749321 [RCHY1] inhibits TP53 by ubiquitination.
* TP73 induces expression of BBC3.
* BAD inhibits BCL2 and BCL2L1.
* BCL2 inhibits BAX and BAK1.
* 116752884 [CYC] group (116752884 [CYC], 116759632 [CYC], 116762684 [CYC], 116749491 [CYC], 116756700 [CYC], 116752326 [CYC]) activates CASP9.
* CASP9 activates CASP3.
* APAF1 activates CASP9.
* CDKN1B inhibits the complex of CCND1 group (CCND1, CCND2, CCND3, CCNE1, CCNE2) + CDK4/CDK6/CDK2.
* IL2 activates IL2RA/IL2RB/IL2RG.
* IL2RA/IL2RB/IL2RG binds JAK1/JAK3.
* JAK1/JAK3 activates STAT3/STAT5B/116745691 [STAT5A] by phosphorylation.
* CD28 indirectly activates PIK3R1 group (PIK3R1, PIK3R2, PIK3CB, PIK3CA, PIK3CD, 116742613 [PIK3R1_2_3]).
* PIK3R1 group activates Phosphatidylinositol-3,4,5-trisphosphate.
* Phosphatidylinositol-3,4,5-trisphosphate activates AKT2/AKT3/AKT1.
* AKT2/AKT3/AKT1 inhibits GSK3B by phosphorylation.
* CBLB inhibits PIK3R1 group by ubiquitination.
* SLAMF1/116759356 [SLAMF1] inhibits and represses expression of IL12A/IL12B.
* FCGR2B inhibits and represses expression of IL12A/IL12B.

Genes
* 116760669: membrane cofactor protein-like isoform X1 [K04007]
* 116760784: membrane cofactor protein-like [K04007]
* 116740291: membrane cofactor protein-like [K04007]
* MSN (116747292): moesin isoform X1 [K05763]
* SLAMF1 (116741795): LOW QUALITY PROTEIN: signaling lymphocytic activation molecule [K06536]
* 116759356: signaling lymphocytic activation molecule-like [K06536]
* CD209 (116750617): LOW QUALITY PROTEIN: CD209 antigen [K06563]
* IFIH1 (116756928): interferon-induced helicase C domain-containing protein 1 [K12647; EC 5.6.2.6]
* MAVS (116740220): mitochondrial antiviral-signaling protein isoform X1 [K12648]
* TRAF3 (116748433): TNF receptor-associated factor 3 isoform X1 [K03174]
* IKBKE (116743242): inhibitor of nuclear factor kappa-B kinase subunit epsilon isoform X1 [K07211; EC 2.7.11.10]
* TBK1 (116760755): serine/threonine-protein kinase TBK1 isoform X1 [K05410; EC 2.7.11.10]
* IRF3 (116744395): interferon regulatory factor 3 isoform X1 [K05411]
* CHUK (116741676): inhibitor of nuclear factor kappa-B kinase subunit alpha isoform X1 [K04467; EC 2.7.11.10]
* IKBKB (116746707): inhibitor of nuclear factor kappa-B kinase subunit beta isoform X1 [K07209; EC 2.7.11.10]
* IKBKG (116747398): NF-kappa-B essential modulator isoform X1 [K07210]
* NFKBIB (116743662): NF-kappa-B inhibitor beta [K02581]
* NFKBIA (116749797): NF-kappa-B inhibitor alpha [K04734]
* NFKB1 (116754222): nuclear factor NF-kappa-B p105 subunit isoform X1 [K02580]
* RELA (116758150): transcription factor p65 isoform X1 [K04735]
* TLR7 (116747688): toll-like receptor 7 isoform X1 [K05404]
* 116762095: toll-like receptor 9 isoform X1 [K10161]
* MYD88 (116761621): myeloid differentiation primary response protein MyD88 isoform X1 [K04729]
* IRAK1 (116747835): interleukin-1 receptor-associated kinase 1 isoform X1 [K04730; EC 2.7.11.1]
* IRAK4 (116760732): interleukin-1 receptor-associated kinase 4 isoform X1 [K04733; EC 2.7.11.1]
* IRF7 (116758553): interferon regulatory factor 7 isoform X1 [K09447]
* 116755247: interferon alpha-1-like [K05414]
* 116755466: interferon alpha-1-like [K05414]
* 116755467: interferon alpha-1-like [K05414]
* 116756115: interferon alpha-1-like [K05414]
* IFNB1 (116755914): interferon beta [K05415]
* TLR2 (116754202): toll-like receptor 2 [K10159]
* TLR4 (116755398): toll-like receptor 4 [K10160]
* TRAF6 (116757663): TNF receptor-associated factor 6 isoform X1 [K03175; EC 2.3.2.27]
* CSNK2A2 (116744053): casein kinase II subunit alpha' [K03097; EC 2.7.11.1]
* CSNK2A1 (116739853): casein kinase II subunit alpha isoform X1 [K03097; EC 2.7.11.1]
* CSNK2B (116762817): casein kinase II subunit beta isoform X1 [K03115]
* TNFAIP3 (116763624): tumor necrosis factor alpha-induced protein 3 [K11859; EC 3.4.19.12]
* MAP3K7 (116763242): LOW QUALITY PROTEIN: mitogen-activated protein kinase kinase kinase 7 [K04427; EC 2.7.11.25]
* TAB2 (116763460): TGF-beta-activated kinase 1 and MAP3K7-binding protein 2 [K04404]
* MAPK10 (116754735): mitogen-activated protein kinase 10 isoform X1 [K04440; EC 2.7.11.24]
* MAPK8 (116741257): mitogen-activated protein kinase 8 isoform X1 [K04440; EC 2.7.11.24]
* MAPK9 (116751302): mitogen-activated protein kinase 9 isoform X1 [K04440; EC 2.7.11.24]
* JUN (116761115): transcription factor AP-1 [K04448]
* FOS (116749519): proto-oncogene c-Fos [K04379]
* IL1A (116764634): interleukin-1 alpha [K04383]
* IL1B (116764546): interleukin-1 beta [K04519]
* IL6 (116759822): interleukin-6 isoform X1 [K05405]
* IL12A (116753024): interleukin-12 subunit alpha isoform X1 [K05406]
* IL12B (116751765): interleukin-12 subunit beta [K05425]
* IFNAR1 (116752564): interferon alpha/beta receptor 1 [K05130]
* 116752781: interferon alpha/beta receptor 2-like isoform X1 [K05131]
* 116760425: LOW QUALITY PROTEIN: receptor of activated protein C kinase 1-like [K14753]
* RACK1 (116751776): receptor of activated protein C kinase 1 [K14753]
* JAK1 (116756336): tyrosine-protein kinase JAK1 isoform X1 [K11217; EC 2.7.10.2]
* TYK2 (116751463): non-receptor tyrosine-protein kinase TYK2 isoform X1 [K11219; EC 2.7.10.2]
* STAT1 (116757187): signal transducer and activator of transcription 1-alpha/beta isoform X1 [K11220]
* STAT2 (116760219): signal transducer and activator of transcription 2 isoform X1 [K11221]
* IRF9 (116748514): LOW QUALITY PROTEIN: interferon regulatory factor 9 [K04693]
* OAS2 (116765033): LOW QUALITY PROTEIN: 2'-5'-oligoadenylate synthase 2 [K14216; EC 2.7.7.84]
* 116765154: LOW QUALITY PROTEIN: 2'-5'-oligoadenylate synthase 1-like [K14216; EC 2.7.7.84]
* ADAR (116750910): double-stranded RNA-specific adenosine deaminase isoform X1 [K12968; EC 3.5.4.37]
* 116752723: LOW QUALITY PROTEIN: interferon-induced GTP-binding protein Mx1-like [K14754]
* EIF2AK1 (116739557): eukaryotic translation initiation factor 2-alpha kinase 1 isoform X1 [K16194; EC 2.7.11.1]
* EIF2AK2 (116764650): interferon-induced, double-stranded RNA-activated protein kinase isoform X1 [K16195; EC 2.7.11.1]
* EIF2AK3 (116764185): eukaryotic translation initiation factor 2-alpha kinase 3 isoform X1 [K08860; EC 2.7.11.1]
* EIF2AK4 (116748681): eIF-2-alpha kinase GCN2 isoform X1 [K16196; EC 2.7.11.1]
* RAB9A (116748007): ras-related protein Rab-9A [K07899]
* RAB9B (116747939): ras-related protein Rab-9B [K07900]
* 116748015: LOW QUALITY PROTEIN: heat shock cognate 71 kDa protein-like [K03283]
* 116748530: LOW QUALITY PROTEIN: heat shock cognate 71 kDa protein-like [K03283]
* HSPA1L (116762072): heat shock 70 kDa protein 1-like [K03283]
* HSPA1B (116762073): heat shock 70 kDa protein 1B [K03283]
* 116762074: heat shock 70 kDa protein 1B [K03283]
* 116756610: LOW QUALITY PROTEIN: heat shock cognate 71 kDa protein-like [K03283]
* HSPA8 (116757444): heat shock cognate 71 kDa protein isoform X1 [K03283]
* HSPA6 (116758770): LOW QUALITY PROTEIN: heat shock 70 kDa protein 6 [K03283]
* EIF3H (116742642): eukaryotic translation initiation factor 3 subunit H isoform X1 [K03247]
* EIF2S1 (116748072): eukaryotic translation initiation factor 2 subunit 1 [K03237]
* RCHY1 (116754155): RING finger and CHY zinc finger domain-containing protein 1 isoform X1 [K10144; EC 2.3.2.27]
* 116749321: LOW QUALITY PROTEIN: RING finger and CHY zinc finger domain-containing protein 1-like [K10144; EC 2.3.2.27]
* TP53 (116745739): cellular tumor antigen p53 [K04451]
* TP73 (116740367): tumor protein p73 isoform X1 [K10148]
* BBC3 (116744488): bcl-2-binding component 3 [K10132]
* FASLG (116739025): tumor necrosis factor ligand superfamily member 6 [K04389]
* FAS (116741753): tumor necrosis factor receptor superfamily member 6 isoform X1 [K04390]
* FADD (116757390): FAS-associated death domain protein [K02373]
* CASP8 (116757029): caspase-8 isoform X1 [K04398; EC 3.4.22.61]
* BID (116761091): BH3-interacting domain death agonist isoform X1 [K04726]
* BAX (116744670): apoptosis regulator BAX isoform X1 [K02159]
* BAK1 (116762061): bcl-2 homologous antagonist/killer isoform X1 [K14021]
* BCL2 (116738931): apoptosis regulator Bcl-2 isoform X1 [K02161]
* BCL2L1 (116739841): bcl-2-like protein 1 isoform X1 [K04570]
* BAD (116758242): bcl2-associated agonist of cell death [K02158]
* 116752884: cytochrome c-like [K08738]
* 116759632: cytochrome c [K08738]
* 116762684: cytochrome c-like [K08738]
* 116749491: cytochrome c-like [K08738]
* 116756700: cytochrome c 2 [K08738]
* 116752326: cytochrome c [K08738]
* APAF1 (116760585): apoptotic protease-activating factor 1 isoform X1 [K02084]
* CASP9 (116757481): caspase-9 isoform X1 [K04399; EC 3.4.22.62]
* CASP3 (116746660): caspase-3 [K02187; EC 3.4.22.56]
* CDKN1B (116760537): cyclin-dependent kinase inhibitor 1B [K06624]
* CCND1 (116757387): G1/S-specific cyclin-D1 isoform X1 [K04503]
* CCND2 (116760293): G1/S-specific cyclin-D2 isoform X1 [K10151]
* CCND3 (116762780): G1/S-specific cyclin-D3 isoform X1 [K10152]
* CCNE1 (116744703): G1/S-specific cyclin-E1 [K06626]
* CCNE2 (116742324): G1/S-specific cyclin-E2 isoform X1 [K06626]
* CDK4 (116760381): cyclin-dependent kinase 4 isoform X1 [K02089; EC 2.7.11.22]
* CDK6 (116759522): cyclin-dependent kinase 6 [K02091; EC 2.7.11.22]
* CDK2 (116760157): cyclin-dependent kinase 2 isoform X1 [K02206; EC 2.7.11.22]
* CD3D (116758073): T-cell surface glycoprotein CD3 delta chain isoform X1 [K06450]
* CD3E (116758072): T-cell surface glycoprotein CD3 epsilon chain [K06451]
* CD3G (116757328): T-cell surface glycoprotein CD3 gamma chain [K06452]
* CD28 (116757116): T-cell-specific surface glycoprotein CD28 [K06470]
* IL2 (116754231): interleukin-2 [K05429]
* IL2RA (116748786): interleukin-2 receptor subunit alpha [K05068]
* IL2RB (116760998): interleukin-2 receptor subunit beta isoform X1 [K05069]
* IL2RG (116747462): cytokine receptor common subunit gamma isoform X1 [K05070]
* PIK3R1 (116750604): phosphatidylinositol 3-kinase regulatory subunit alpha isoform X1 [K02649]
* 116742613: phosphoinositide-3-kinase regulatory subunit alpha/beta/delta [K02649]
* PIK3R2 (116751944): phosphatidylinositol 3-kinase regulatory subunit beta [K02649]
* PIK3CB (116752953): phosphatidylinositol 4,5-bisphosphate 3-kinase catalytic subunit beta isoform isoform X1 [K00922; EC 2.7.1.153]
* PIK3CA (116752990): phosphatidylinositol 4,5-bisphosphate 3-kinase catalytic subunit alpha isoform [K00922; EC 2.7.1.153]
* PIK3CD (116751286): phosphatidylinositol 4,5-bisphosphate 3-kinase catalytic subunit delta isoform isoform X1 [K00922; EC 2.7.1.153]
* CBLB (116753251): E3 ubiquitin-protein ligase CBL-B isoform X1 [K22517; EC 2.3.2.27]
* AKT2 (116743673): RAC-beta serine/threonine-protein kinase [K04456; EC 2.7.11.1]
* AKT3 (116759669): RAC-gamma serine/threonine-protein kinase isoform X1 [K04456; EC 2.7.11.1]
* AKT1 (116748950): RAC-alpha serine/threonine-protein kinase isoform X1 [K04456; EC 2.7.11.1]
* GSK3B (116752844): glycogen synthase kinase-3 beta isoform X1 [K03083; EC 2.7.11.26]
* JAK3 (116751653): tyrosine-protein kinase JAK3 [K11218; EC 2.7.10.2]
* STAT3 (116745657): signal transducer and activator of transcription 3 isoform X1 [K04692]
* 116745691: signal transducer and activator of transcription 5A isoform X1 [K11223]
* STAT5B (116745059): signal transducer and activator of transcription 5B isoform X1 [K11224]
* FCGR2B (116758779): low affinity immunoglobulin gamma Fc region receptor II-b isoform X1 [K12560]

Compounds on the reference map, across all species
Phosphatidylinositol-3,4,5-trisphosphate

This pathway is Measles - Phocoena sinus (vaquita).
KEGG pathway psiu05162
Class: Human Diseases > Infectious disease: viral

Measles virus (MV) is highly contagious virus that leads infant death worldwide. Humans are the unique natural reservoir for this virus. MV infection is characterized by virus-induced immune suppression that can lead to increased susceptibility to secondary bacterial and viral infections. The P, V and C proteins act as virulence factors to suppress innate immune response in host by inhibiting signaling for both type I IFN induction and JAK/STAT-mediated interferon-stimulated gene (ISG) induction. Moreover,  H protein expressed on viral particles and binding to SLAM or CD46,  as well as N protein liberated from infected cells and interacting with Fc-gamma R, causes an inhibition of IL-12 synthesis in dendritic cells. IL-12 is a key cytokine inducing cellular immune responses to protect host from the harm caused by pathogenic infections.

Related pathways
* Cell cycle; p53 signaling pathway; Ubiquitin mediated proteolysis; Apoptosis; Toll-like receptor signaling pathway; RIG-I-like receptor signaling pathway; JAK-STAT signaling pathway; Th1 and Th2 cell differentiation; T cell receptor signaling pathway
